Organism: Sulfurimonas paralvinellae. Proteins placed by automatic annotation (unreviewed entries).

Sub-pathway: thiamine diphosphate from thiamine phosphate
Step 1 of 1: thiamine-phosphate kinase (EC 2.7.4.16). Genes: thiL (FM071_04580, A0A7M1B774)
  thiamine phosphate + ATP = thiamine diphosphate + ADP [RHEA:15913]

Not placed at a step:
Member: tRNA uracil 4-sulfurtransferase (EC 2.8.1.4). Genes: thiI (FM071_04860, A0A7M1BBA2)
  [ThiI sulfur-carrier protein]-S-sulfanyl-L-cysteine + a uridine in tRNA + 2 reduced [2Fe-2S]-[ferredoxin] + ATP + H(+) = [ThiI sulfur-carrier protein]-L-cysteine + a 4-thiouridine in tRNA + 2 oxidized [2Fe-2S]-[ferredoxin] + AMP + diphosphate [RHEA:24176]
  [ThiS sulfur-carrier protein]-C-terminal Gly-Gly-AMP + S-sulfanyl-L-cysteinyl-[cysteine desulfurase] + AH2 = [ThiS sulfur-carrier protein]-C-terminal-Gly-aminoethanethioate + L-cysteinyl-[cysteine desulfurase] + A + AMP + 2 H(+) [RHEA:43340]
Member: phosphomethylpyrimidine synthase (EC 4.1.99.17). Genes: thiC (FM071_07165, A0A7M1BBB7)
  5-amino-1-(5-phospho-beta-D-ribosyl)imidazole + S-adenosyl-L-methionine = 4-amino-2-methyl-5-(phosphooxymethyl)pyrimidine + CO + 5'-deoxyadenosine + formate + L-methionine + 3 H(+) [RHEA:24840]
Member: thiazole synthase (EC 2.8.1.10). Genes: thiG (FM071_00735, A0A7M1B595)
  [ThiS sulfur-carrier protein]-C-terminal-Gly-aminoethanethioate + 2-iminoacetate + 1-deoxy-D-xylulose 5-phosphate = [ThiS sulfur-carrier protein]-C-terminal Gly-Gly + 2-[(2R,5Z)-2-carboxy-4-methylthiazol-5(2H)-ylidene]ethyl phosphate + 2 H2O + H(+) [RHEA:26297]

Pathway: thiamine diphosphate biosynthesis (cofactor biosynthesis) in Sulfurimonas paralvinellae.
